# Protein export - Mesorhizobium australicum
KEGG pathway mam03060
Organism: Mesorhizobium australicum (Prokaryotes > Bacteria > Alphaproteobacteria > Mesorhizobium)
Genes are placed on KEGG's reference pathway by orthology. The organism may not use every step.
Only part of this genome's gene assignments is listed here.
Class: Genetic Information Processing > Folding, sorting and degradation

The protein export is the active transport of proteins from the cytoplasm to the exterior of the cell, or to the periplasmic compartment in Gram-negative bacteria. The sec dependent pathway is the general protein export system that transports newly synthesized proteins into or across the cell membrane. The translocation channel is formed from a conserved trimeric membrane protein complex, called the Sec61/SecY complex. The twin-arginine translocation (Tat) pathway is another protein transport system that transports folded proteins in bacteria, archaea, and chloroplasts. Many Tat systems comprise three functionally different membrane proteins, TatA, TatB, and TatC, but TatA and TatE seem to have overlapping functions, with TatA having by far the more important role.

## Genes
* Mesau_01659: preprotein translocase, SecA subunit [K03070; EC 7.4.2.8]
* Mesau_04879: signal peptidase I [K03100; EC 3.4.21.89]
* Mesau_01797: lipoprotein signal peptidase [K03101; EC 3.4.23.36]
* Mesau_01006: signal recognition particle protein [K03106; EC 3.6.5.4]
* Mesau_01053: signal recognition particle-docking protein FtsY [K03110]
* Mesau_03771: protein-export membrane protein, SecD/SecF family [K12257]
